# Mucin type O-glycan biosynthesis - Gavialis gangeticus (Gharial)
KEGG pathway ggn00512
Organism: Gavialis gangeticus (Gharial) (Eukaryotes > Animals > Reptiles > Crocodylia)
The steps and any description are KEGG's general ones. This genome's genes are matched to them by orthology.
Class: Metabolism > Glycan biosynthesis and metabolism

O-glycans are a class of glycans that modify serine or threonine residues of proteins. Biosynthesis of O-glycans starts from the transfer of N-acetylgalactosamine (GalNAc) to serine or threonine. The first GalNAc may be extended with sugars including galactose, N-acetylglucosamine, fucose, or sialic acid, but not mannose, glucose, or xylose. Depending on the sugars added, there are four common O-glycan core structures, cores 1 through 4, and an additional four, cores 5 though 8. Mucins are highly O-glycosylated glycoproteins ubiquitous in mucous secretions on cell surfaces and in body fluids. Mucin O-glycans can be branched, and many sugars or groups of sugars are antigenic. Important modifications of mucin O-glycans include O-acetylation of sialic acid and O-sulfation of galactose and N-acetylglucosamine.

O-glycan biosynthesis, mucin type core (module M00056, partly present):
(1) [Protein]-L-serine + UDP-N-acetyl-D-galactosamine => Tn antigen. UDP-N-acetyl-D-galactosamine + [Protein]-L-serine <=> UDP + Tn antigen (R05907, EC 2.4.1.41). Catalysed by polypeptide N-acetylgalactosaminyltransferase: GALNT10 (109289856), GALNT9 (109290475), GALNT11 (109291224), GALNT15 (109291605), GALNT12 (109291663), GALNT17 (109293454), GALNT6 (109293495), 109296381, GALNT16 (109298847), GALNT18 (109299077), GALNT1 (109300025), GALNTL6 (109300899), GALNT7 (109300900), GALNT5 (109301300), GALNT3 (109301520), GALNT13 (109301557), GALNT14 (109304452), GALNT2 (109304490).
(2) Tn antigen => Thomsen-Friedenreich antigen. UDP-D-galactose + Tn antigen <=> UDP + Thomsen-Friedenreich antigen (R05908, EC 2.4.1.122). Catalysed by glycoprotein-N-acetylgalactosamine 3-beta-galactosyltransferase: C1GALT1 (109291436); C1GALT1-specific chaperone 1: C1GALT1C1 (109300768).
(3) Thomsen-Friedenreich antigen => (Gal)1 (GalNAc)1 (GlcNAc)1 (Ser/Thr)1. UDP-N-acetyl-D-glucosamine + Thomsen-Friedenreich antigen <=> UDP + G00025 (R05912, EC 2.4.1.102). Catalysed by beta-1,3-galactosyl-O-glycosyl-glycoprotein beta-1,6-N-acetylglucosaminyltransferase: GCNT1 (109297578); N-acetylglucosaminyltransferase 3, mucin type: GCNT3 (109288324); beta-1,6-N-acetylglucosaminyltransferase 4: GCNT4 (109297710).
(4) From the product of step 1: Tn antigen => (GalNAc)1 (GlcNAc)1 (Ser/Thr)1. Reaction R05909. No gene is listed for this step.
(5) (GalNAc)1 (GlcNAc)1 (Ser/Thr)1 => (GalNAc)1 (GlcNAc)2 (Ser/Thr)1. UDP-N-acetyl-D-glucosamine + G00028 <=> UDP + G00029 (R05915, EC 2.4.1.148). Catalysed by N-acetylglucosaminyltransferase 3, mucin type: GCNT3.
(6) From the product of step 1: Tn antigen => (GalNAc)1 (GlcNAc)1 (Ser/Thr)1. UDP-N-acetyl-D-glucosamine + Tn antigen <=> UDP + G00031 (R05910, EC 2.4.1.102). Catalysed by beta-1,3-galactosyl-O-glycosyl-glycoprotein beta-1,6-N-acetylglucosaminyltransferase: GCNT1.

Further reactions:
  Tn antigen => Sialyl-Tn antigen. CMP-N-acetylneuraminate + Tn antigen <=> CMP + Sialyl-Tn antigen (R05911, EC 2.4.3.3). Catalysed by alpha-N-acetylgalactosaminide alpha-2,6-sialyltransferase (sialyltransferase 7A): ST6GALNAC1 (109287708).
  Thomsen-Friedenreich antigen => Sialyl T antigen. CMP-N-acetylneuraminate + Thomsen-Friedenreich antigen <=> CMP + Sialyl T antigen (R05913, EC 2.4.3.4). Catalysed by beta-galactoside alpha-2,3-sialyltransferase (sialyltransferase 4A): ST3GAL1 (109305212); beta-galactoside alpha-2,3-sialyltransferase (sialyltransferase 4B): ST3GAL2 (109289666).
  Sialyl T antigen => (Gal)1 (GalNAc)1 (Neu5Ac)2 (Ser/Thr)1. CMP-N-acetylneuraminate + Sialyl T antigen <=> CMP + G00027 (R05914, EC 2.4.3.3, 2.4.3.7). Catalysed by N-acetylgalactosaminide alpha-2,6-sialyltransferase (sialyltransferase 7C): ST6GALNAC3 (109286759); N-acetylgalactosaminide alpha-2,6-sialyltransferase (sialyltransferase 7D): ST6GALNAC4 (109292898); alpha-N-acetylgalactosaminide alpha-2,6-sialyltransferase (sialyltransferase 7A): ST6GALNAC1; alpha-N-acetylgalactosaminide alpha-2,6-sialyltransferase (sialyltransferase 7B): ST6GALNAC2 (109287716), 109295883.
  Thomsen-Friedenreich antigen => (Gal)1 (GalNAc)1 (Neu5Ac)1 (Ser/Thr)1. CMP-N-acetylneuraminate + Thomsen-Friedenreich antigen <=> CMP + G10794 (R12704, EC 2.4.3.3). Catalysed by alpha-N-acetylgalactosaminide alpha-2,6-sialyltransferase (sialyltransferase 7A): ST6GALNAC1; alpha-N-acetylgalactosaminide alpha-2,6-sialyltransferase (sialyltransferase 7B): ST6GALNAC2, 109295883.
  Thomsen-Friedenreich antigen => (Gal)1 (GalNAc)1 (GlcNAc)1 (Ser/Thr)1. UDP-N-acetyl-D-glucosamine + Thomsen-Friedenreich antigen <=> UDP + G13153 (R12705). Catalysed by beta-1,3-N-acetylglucosaminyltransferase 3: B3GNT3 (109302437).
  (GalNAc)1 (GlcNAc)1 (Ser/Thr)1 => (Gal)1 (GalNAc)1 (GlcNAc)1 (Ser/Thr)1. UDP-D-galactose + G00031 <=> UDP + G00032 (R07628, EC 2.4.1.-). Catalysed by beta-1,4-galactosyltransferase 5: B4GALT5 (109292381).
